salicylate biosynthesis I

Organism: Zea mays CML52
Source: MaizeGDB_E2P2_CML52 E2P2 pathway table (computationally predicted pathway/genome database)

Reaction steps:
1. chorismate => isochorismate (EC 5.4.4.2; ISOCHORSYN-RXN)
   enzyme: isochorismate synthase, encoded by Zm00019ab298710
2. isochorismate => salicylate + pyruvate (EC 4.2.99.21; RXN-1981)
   no enzyme is linked to this step in the database

Genes (1): Zm00019ab298710

Identifier: PWY-6406
Synonyms: salicylic acid biosynthesis
Pathway class: Salicylate Biosynthesis
Linked pathways: salicylate -> volatile benzenoid biosynthesis I (ester formation)
Evidence in the reference record: experimental
References: PMID 18451262, 11734859

Summary (from the reference record of this pathway):
Salicylate is an aromatic compound that is is common throughout the plant kingdom and is also found in some bacteria. Several bacterial genera utilize salicylate as a building block for low-molecular-weight organic Fe3+ chelators (siderophores), such as yersiniabactin in Yersinia pestis and Yersinia enterocolitica, pyochelin in Pseudomonas aeruginosa, and mycobactin in Mycobacterium tuberculosis. In bacteria salicylate is derived from chorismate in two steps, via isochorismate, as described in this pathway. Salicylate is also important in plants, where it induces flowering and is involved in resistance against pathogen infection through the systematic acquired resistance mechanism [PMID 15283665, 12873532]. While plants can make salicylate in more than one pathway (see salicylate biosynthesis II), genetic studies in Arabidopsis have shown that the bulk of salicylate is produced from chorismate [PMID 11734859]. In poplar, in contrast, it appears that the majority of salicylate is produced from the phenylpropanoid pathway [PMID 19996170, 16945088] (see salicylate biosynthesis II), however, an ICS enzyme from poplar is capable of increased SA production in Arabidopsis mutants that have reduced SA biosynthesis [PMID 19996170].
